L-leucine biosynthesis in Allobosea thiooxidans

Class: Amino-acid biosynthesis. Proteins placed by automatic annotation (unreviewed entries).

Sub-pathway: L-leucine from 3-methyl-2-oxobutanoate
Step 1 of 4: 2-isopropylmalate synthase (EC 2.3.3.13). Genes: leuA (ARD30_05395, A0A0Q3I4L5)
  3-methyl-2-oxobutanoate + acetyl-CoA + H2O = (2S)-2-isopropylmalate + CoA + H(+) [RHEA:21524]
Step 2 of 4: 3-isopropylmalate dehydratase (EC 4.2.1.33). Genes: ARD30_25530 (A0A0Q3HYU6), leuC (ARD30_25525, A0A0Q3KTH0), leuD (ARD30_09550, A0A0Q3L3G5), leuC (ARD30_09535, A0A0Q3M680)
  (2R,3S)-3-isopropylmalate = (2S)-2-isopropylmalate [RHEA:32287]
Step 3 of 4: 3-isopropylmalate dehydrogenase (EC 1.1.1.85). Genes: leuB (ARD30_07385, A0A0Q3KQZ4)
  (2R,3S)-3-isopropylmalate + NAD(+) = 4-methyl-2-oxopentanoate + CO2 + NADH [RHEA:32271]
Step 4 of 4: branched-chain-amino-acid transaminase (EC 2.6.1.42). Genes: ilvE (ARD30_09785, A0A0Q3PNC4)
  L-valine + 2-oxoglutarate = 3-methyl-2-oxobutanoate + L-glutamate [RHEA:24813]
  L-isoleucine + 2-oxoglutarate = (S)-3-methyl-2-oxopentanoate + L-glutamate [RHEA:24801]
  L-leucine + 2-oxoglutarate = 4-methyl-2-oxopentanoate + L-glutamate [RHEA:18321]
